EMBL GEMs Corynebacterium urealyticum DSM 7109: Nitrogen metabolism
Organism: Corynebacterium urealyticum DSM 7109
5 reactions and 3 genes.
The model file names no subsystems; reactions are grouped by the subsystem or pathway that their identifiers have in BiGG, VMH, KEGG or MetaCyc, so a group may be only a fragment of its pathway.

1. GLYCL 2 (GLYCL_2), EC 2.1.2.10
   CO2 + 5,10-Methylenetetrahydrofolate + Nicotinamide adenine dinucleotide - reduced + Ammonium -> Glycine + Nicotinamide adenine dinucleotide + 5,6,7,8-Tetrahydrofolate  (cytosol)
   Genes: gcvT

2. Carboxylic acid dissociation (H2CO3D)
   CO2 + H2O <-> Carbonic acid  (cytosol)
   Genes: WP_012360916.1

3. Nitric oxide dioxygenase (NODOx), EC 1.14.12.17
   Nicotinamide adenine dinucleotide - reduced + 2 Nitric oxide + 2 O2 -> H+ + Nicotinamide adenine dinucleotide + 2 Nitrate  (cytosol)
   Genes: CKV82_RS05720

4. Nitric oxide dioxygenase (NODOy), EC 1.14.12.17
   Nicotinamide adenine dinucleotide phosphate - reduced + 2 Nitric oxide + 2 O2 -> H+ + Nicotinamide adenine dinucleotide phosphate + 2 Nitrate  (cytosol)
   Genes: CKV82_RS05720

5. Nitrite Reductase (Menaquinole-8, periplasm) (NTRIR4pp)
   3 Menaquinol 8 [cytosol] + 2 H+ [periplasm] + Nitrite [periplasm] -> 3 Menaquinone 8 [cytosol] + 2 H2O [periplasm] + Ammonium [periplasm]

Genes: gcvT, WP_012360916.1, CKV82_RS05720